MBOAT1: predicted functional interactions
Reactome functional interaction network. Organism: Homo sapiens.

- MBOAT1 has a predicted functional interaction (classifier score) with LPGAT1 (0.91), PTDSS2 (0.91).